Pathway: Spliceosome - Fusarium verticillioides
KEGG pathway fvr03040
Organism: Fusarium verticillioides (Eukaryotes > Fungi > Ascomycetes > Sordariomycetes)
The steps and any description are KEGG's general ones. This genome's genes are matched to them by orthology.
Class: Genetic Information Processing > Transcription

Genes:
* FVEG_01149: pre-mRNA-processing ATP-dependent RNA helicase PRP5 [K12811; EC 5.6.2.7]
* FVEG_02000: ATP-dependent RNA helicase SUB2 [K12812; EC 5.6.2.7]
* FVEG_03122: hypothetical protein [K12813; EC 5.6.2.6]
* FVEG_00907: adenosinetriphosphatase [K12815; EC 5.6.2.6]
* FVEG_09474: hypothetical protein [K12816]
* FVEG_09210: hypothetical protein [K12817]
* FVEG_06774: adenosinetriphosphatase [K12818; EC 5.6.2.6]
* FVEG_02495: pre-mRNA-splicing factor SLU7 [K12819]
* FVEG_02464: hypothetical protein [K12820; EC 5.6.2.6]
* FVEG_07632: hypothetical protein [K12820; EC 5.6.2.6]
* FVEG_11419: pre-mRNA-splicing factor ATP-dependent RNA helicase prp43 [K12820; EC 5.6.2.6]
* FVEG_11623: hypothetical protein [K12820; EC 5.6.2.6]
* FVEG_01212: small nuclear ribonucleoprotein
* FVEG_00812: small nuclear ribonucleoprotein D1 [K11087]
* FVEG_08162: small nuclear ribonucleoprotein D2 [K11096]
* FVEG_04589: small nuclear ribonucleoprotein D3 [K11088]
* FVEG_08952: small nuclear ribonucleoprotein E [K11097]
* FVEG_09457: small nuclear ribonucleoprotein F [K11098]
* FVEG_14658: small nuclear ribonucleoprotein G [K11099]
* FVEG_05403: U1 small nuclear ribonucleoprotein 70kDa [K11093]
* FVEG_02861: hypothetical protein [K11095]
* FVEG_08069: hypothetical protein [K12821]
* FVEG_10318: ATP-dependent RNA helicase DBP2 [K12823; EC 5.6.2.7]
* FVEG_04224: U2 small nuclear ribonucleoprotein A' [K11092]
* FVEG_01075: U2 small nuclear ribonucleoprotein B'' [K11094]
* FVEG_10477: hypothetical protein [K11094]
* FVEG_02540: hypothetical protein [K12825]
* FVEG_01315: hypothetical protein [K12826]
* FVEG_04472: hypothetical protein [K12827]
* FVEG_08126: hypothetical protein [K12828]
* FVEG_11343: hypothetical protein [K12829]
* FVEG_15618: pre-mRNA-splicing factor RSE1 [K12830]
* FVEG_07921: hypothetical protein [K12831]
* FVEG_02384: hypothetical protein [K12832]
* FVEG_00993: hypothetical protein [K12833]
* FVEG_05245: hypothetical protein [K12834]
* FVEG_05126: splicing factor U2AF 23 kDa subunit [K12836]
* FVEG_08128: hypothetical protein [K12837]
* FVEG_02313: hypothetical protein [K12839]
* FVEG_02810: hypothetical protein [K12840]
* FVEG_02097: hypothetical protein [K12842]
* FVEG_00814: U6 snRNA-associated Sm-like protein LSm2 [K12621]
* FVEG_08960: small nuclear ribonucleoprotein [K12622]
* FVEG_04240: hypothetical protein [K12623]
* FVEG_05167: U6 snRNA-associated Sm-like protein LSm5 [K12624]
* FVEG_00917: U6 snRNA-associated Sm-like protein LSm6 [K12625]
* FVEG_02536: small nuclear ribonucleoprotein [K12626]
* FVEG_00925: hypothetical protein [K12627]
* FVEG_11372: hypothetical protein [K12843]
* FVEG_00927: serine/threonine-protein kinase PRP4 [K12662]
* FVEG_00644: peptidyl-prolyl cis-trans isomerase H [K09567; EC 5.2.1.8]
* FVEG_01429: hypothetical protein [K12844]
* FVEG_02777: ribonucleoprotein-associated protein [K12845]
* FVEG_04884: hypothetical protein [K12846]
* FVEG_05199: ubiquitin thiolesterase [K12847]
* FVEG_04948: hypothetical protein [K11984]
* FVEG_06470: hypothetical protein [K12849]
* FVEG_03791: elongation factor 2 [K12852]
* FVEG_01338: hypothetical protein [K12854; EC 5.6.2.6]
* FVEG_02975: hypothetical protein [K12855]
* FVEG_09212: pre-mRNA-splicing factor spp42 [K12856]
* FVEG_09275: hypothetical protein [K12857]
* FVEG_05137: pre-mRNA-splicing ATP-dependent RNA helicase PRP28 [K12858; EC 5.6.2.7]
* FVEG_08187: thioredoxin-like protein 4A [K12859]
* FVEG_08995: pre-mRNA-processing factor 19 [K10599; EC 2.3.2.27]
* FVEG_06421: pre-mRNA-splicing factor cef-1 [K12860]
* FVEG_02621: hypothetical protein [K12861]
* FVEG_01469: pre-mRNA-splicing factor prp46 [K12862]
* FVEG_07017: hypothetical protein [K12863]
* FVEG_09289: hypothetical protein [K12864]
* FVEG_00688: heat shock protein SSB1 [K03283]
* FVEG_00720: hsp70-like protein [K03283]
* FVEG_04750: SNW protein 1 [K06063]
* FVEG_10476: pre-mRNA-splicing factor syf-1 [K12867]
* FVEG_05253: pre-mRNA-splicing factor SYF2 [K12868]
* FVEG_01430: pre-mRNA-splicing factor clf-1 [K12869]
* FVEG_00206: pre-mRNA-splicing factor ISY1 [K12870]
* FVEG_01892: peptidyl-prolyl cis-trans isomerase-like 1 [K12733; EC 5.2.1.8]
* FVEG_02701: hypothetical protein [K12871]
* FVEG_13092: hypothetical protein [K12872]
* FVEG_08262: hypothetical protein [K12873]
* FVEG_07104: hypothetical protein [K12874]
* FVEG_04473: ATP-dependent RNA helicase FAL1 [K13025; EC 5.6.2.7]
* FVEG_03573: 26S proteasome regulatory subunit N7 [K12876]
* FVEG_08908: protein mago nashi [K12877]
* FVEG_07103: hypothetical protein [K12878]
* FVEG_06827: hypothetical protein [K12879]
* FVEG_01422: hypothetical protein [K12880]
* FVEG_05132: hypothetical protein [K12881]
* FVEG_11504: hypothetical protein [K12881]
* FVEG_07937: hypothetical protein [K12882]
* FVEG_07036: hypothetical protein [K12883]
